# Hormone signaling - Panicum virgatum (switchgrass)
KEGG pathway pvir04081
Organism: Panicum virgatum (switchgrass) (Eukaryotes > Plants > Monocots > Grass family)
Genes are placed on KEGG's reference pathway by orthology. The organism may not use every step.
Class: Environmental Information Processing > Signaling molecules and interaction

## Genes
120648387: guanine nucleotide-binding protein subunit beta [K04536]
120646788: heptahelical transmembrane protein ADIPOR3-like [K07297]
120648873: heptahelical transmembrane protein 4-like [K07297]
120671277: heptahelical transmembrane protein ADIPOR1-like [K07297]
120672480: heptahelical transmembrane protein ADIPOR2-like [K07297]
120704037: heptahelical transmembrane protein ADIPOR1-like [K07297]
120704898: heptahelical transmembrane protein ADIPOR2-like [K07297]
120671097: solute carrier family 40 member 1-like [K14685]
120704854: solute carrier family 40 member 1-like [K14685]
